(R)-pantothenate biosynthesis in Rhizophagus irregularis

Class: Cofactor biosynthesis. Proteins placed by automatic annotation (unreviewed entries).

Sub-pathway: (R)-pantoate from 3-methyl-2-oxobutanoate
Step 1 of 2: 3-methyl-2-oxobutanoate hydroxymethyltransferase (EC 2.1.2.11). Genes: RhiirA4_357674 (A0A2I1GH30)
  (6R)-5,10-methylene-5,6,7,8-tetrahydrofolate + 3-methyl-2-oxobutanoate + H2O = 2-dehydropantoate + (6S)-5,6,7,8-tetrahydrofolate [RHEA:11824]

Sub-pathway: (R)-pantothenate from (R)-pantoate and beta-alanine
Step 1 of 1: pantoate--beta-alanine ligase (AMP-forming) (EC 6.3.2.1). Genes: RhiirA4_390214 (A0A2I1FSF6)
  (R)-pantoate + beta-alanine + ATP = (R)-pantothenate + AMP + diphosphate + H(+) [RHEA:10912]
